MapMan bin: Nucleotide metabolism > purines > GMP biosynthesis > AMP deaminase activities > N6-methylated-AMP deaminase (MAPDA/ADAL)
Species: Vaccinium macrocarpon
Database: MapMan bin assignment (PLAZA 5.0)
Identifier: 6.1.2.1.2
Parent bin: Nucleotide metabolism > purines > GMP biosynthesis > AMP deaminase activities

Genes assigned to this bin (1):
- vmacro15817
